EMBL GEMs Streptomyces coelicolor A3 2: Starch and sucrose metabolism
Organism: Streptomyces coelicolor A3 2
3 reactions and 4 genes.
The model file names no subsystems; reactions are grouped by the subsystem or pathway that their identifiers have in BiGG, VMH, KEGG or MetaCyc, so a group may be only a fragment of its pathway.

1. Beta-glucosidase, EC 3.2.1.74
   H2O + Cellobiose → 2 D-Glucose  (cytosol)
   Genes: NP_624621.1 or NP_630676.1

2. Alpha glucosidase, EC 3.2.1.20
   H2O + Maltose → 2 D-Glucose  (cytosol)
   Genes: NP_626479.1

3. Maltose phosphorylase, EC 2.4.1.8
   Maltose + Phosphate → D-Glucose + Beta D Glucose 1 phosphate  (cytosol)
   Genes: NP_625026.1